# Protein biosynthesis > ribosome biogenesis > small ribosomal subunit (SSU) > SSU processome > pre-40S ribosomal subunit nuclear assembly > UtpA module > assembly factor (SWA1)

Organism: Chara braunii
Source: MapMan bin assignment (PLAZA 5.0)

Genes assigned to this bin (1):
- CBR_g11128

Identifier: 17.1.3.2.1.2.3
Parent bin: Protein biosynthesis > ribosome biogenesis > small ribosomal subunit (SSU) > SSU processome > pre-40S ribosomal subunit nuclear assembly > UtpA module
